Isopentenyl diphosphate biosynthesis via mevalonate pathway in Lactobacillus kalixensis DSM 16043

Class: Isoprenoid biosynthesis. Proteins placed by automatic annotation (unreviewed entries).

Other members. Genes: FC46_GL001878 (A0A0R1UB81), FC46_GL001876 (A0A0R1UM40)
